UDP-alpha-D-glucuronate biosynthesis in Actinomyces weissii

Class: Nucleotide-sugar biosynthesis. Proteins placed by automatic annotation (unreviewed entries).

Sub-pathway: UDP-alpha-D-glucuronate from UDP-alpha-D-glucose
Step 1 of 1: UDP-glucose 6-dehydrogenase (EC 1.1.1.22). Genes: JG540_03415 (A0A7T7MAH7)
  UDP-alpha-D-glucose + 2 NAD(+) + H2O = UDP-alpha-D-glucuronate + 2 NADH + 3 H(+) [RHEA:23596]
